Pathway: Arginine biosynthesis - Oceanisphaera profunda
KEGG pathway opf00220
Organism: Oceanisphaera profunda (Prokaryotes > Bacteria > other Gammaproteobacteria > Oceanisphaera)
Genes are placed on KEGG's reference pathway by orthology. The organism may not use every step.
Class: Metabolism > Amino acid metabolism

Ornithine biosynthesis, glutamate => ornithine (module M00028, complete in this genome)
(1) L-Glutamate => N-Acetyl-L-glutamate. Acetyl-CoA + L-Glutamate <=> CoA + N-Acetyl-L-glutamate (R00259, EC 2.3.1.1). Catalysed by argininosuccinate lyase / amino-acid N-acetyltransferase: CBP31_08800; amino-acid N-acetyltransferase: CBP31_01695.
(2) N-Acetyl-L-glutamate => N-Acetyl-L-glutamate 5-phosphate. ATP + N-Acetyl-L-glutamate <=> ADP + N-Acetyl-L-glutamate 5-phosphate (R02649, EC 2.7.2.8). Catalysed by acetylglutamate kinase: CBP31_08785.
(3) N-Acetyl-L-glutamate 5-phosphate => N-Acetyl-L-glutamate 5-semialdehyde. N-Acetyl-L-glutamate 5-semialdehyde + Orthophosphate + NADP+ <=> N-Acetyl-L-glutamate 5-phosphate + NADPH + H+ (R03443, EC 1.2.1.38). Catalysed by N-acetyl-gamma-glutamyl-phosphate reductase: CBP31_08780.
(4) N-Acetyl-L-glutamate 5-semialdehyde => N-Acetylornithine. N-Acetylornithine + 2-Oxoglutarate <=> N-Acetyl-L-glutamate 5-semialdehyde + L-Glutamate (R02283, EC 2.6.1.11). Catalysed by acetylornithine/N-succinyldiaminopimelate aminotransferase: CBP31_04225.
(5) N-Acetylornithine => L-Ornithine. N-Acetylornithine + H2O <=> Acetate + L-Ornithine (R00669, EC 3.5.1.16). Catalysed by acetylornithine deacetylase: CBP31_08775.

Arginine biosynthesis, ornithine => arginine (module M00844, complete in this genome)
(1) Carbamoyl phosphate + L-Ornithine => L-Citrulline. Carbamoyl phosphate + L-Ornithine <=> Orthophosphate + L-Citrulline (R01398, EC 2.1.3.3). Catalysed by ornithine carbamoyltransferase: CBP31_08790.
(2) L-Citrulline + L-Aspartate => N-(L-Arginino)succinate. ATP + L-Citrulline + L-Aspartate <=> AMP + Diphosphate + N-(L-Arginino)succinate (R01954, EC 6.3.4.5). Catalysed by argininosuccinate synthase: CBP31_08795.
(3) N-(L-Arginino)succinate => L-Arginine + Fumarate. N-(L-Arginino)succinate <=> Fumarate + L-Arginine (R01086, EC 4.3.2.1). Catalysed by argininosuccinate lyase / amino-acid N-acetyltransferase: CBP31_08800.

Ornithine-ammonia cycle (module M00978, partly present)
(1) Ammonia => L-Glutamine. ATP + L-Glutamate + Ammonia <=> ADP + Orthophosphate + L-Glutamine (R00253, EC 6.3.1.2). Catalysed by glutamine synthetase: CBP31_07970.
(2) L-Glutamine => Carbamoyl phosphate. 2 ATP + L-Glutamine + HCO3- + H2O <=> 2 ADP + Orthophosphate + L-Glutamate + Carbamoyl phosphate (R00575, EC 6.3.5.5). Catalysed by carbamoyl-phosphate synthase large subunit: CBP31_03360, carB (CBP31_13755); carbamoyl-phosphate synthase small subunit: CBP31_13750.
(3) Carbamoyl phosphate => L-Citrulline. Reaction R01398 (CBP31_08790), as in step 1 of module M00844.
(4) L-Citrulline => N-(L-Arginino)succinate. Reaction R01954 (CBP31_08795), as in step 2 of module M00844.
(5) N-(L-Arginino)succinate => L-Arginine. Reaction R01086 (CBP31_08800), as in step 3 of module M00844.
(6) L-Arginine => CO2 + Ammonia. Reaction R13308. No gene is listed for this step.

Further reactions
  N-Acetyl-L-citrulline => L-Citrulline. N-Acetyl-L-citrulline + H2O <=> Acetate + L-Citrulline (R09107, EC 3.5.1.16). Catalysed by acetylornithine deacetylase: CBP31_08775.
  L-Glutamate <=> Ammonia. L-Glutamate + NAD+ + H2O <=> 2-Oxoglutarate + Ammonia + NADH + H+ (R00243, EC 1.4.1.2). Catalysed by glutamate dehydrogenase: CBP31_15270.
  Ammonia <=> Carbamoyl phosphate. ATP + Ammonia + HCO3- <=> ADP + Carbamoyl phosphate + H2O (R00150, EC 2.7.2.2). Catalysed by carbamate kinase: CBP31_14840.
  L-Glutamate <=> Ammonia. L-Glutamate + NADP+ + H2O <=> 2-Oxoglutarate + Ammonia + NADPH + H+ (R00248, EC 1.4.1.4). Catalysed by glutamate dehydrogenase (NADP+): CBP31_07465.
  L-Glutamine => Ammonia. L-Glutamine + H2O <=> L-Glutamate + Ammonia (R00256, EC 6.3.5.5). Catalysed by carbamoyl-phosphate synthase large subunit: CBP31_03360, carB; carbamoyl-phosphate synthase small subunit: CBP31_13750.
  Urea => Ammonia + HCO3-. Urea + 2 H2O <=> HCO3- + 2 Ammonia (R13420, EC 3.5.1.5). Catalysed by urease subunit alpha: CBP31_14140; urease subunit beta: CBP31_14135; urease subunit gamma: CBP31_14130.
  2-Oxoglutarate => L-Glutamate. L-Alanine + 2-Oxoglutarate <=> Pyruvate + L-Glutamate (R00258, EC 2.6.1.2). Catalysed by alanine-synthesizing transaminase: CBP31_03730.

Compounds on the reference map, across all species
CO2; Ammonia; L-Glutamate; 2-Oxoglutarate; L-Aspartate; L-Arginine; L-Glutamine; L-Ornithine; Urea; Fumarate; Carbamoyl phosphate; L-Citrulline; N-Acetylornithine; N-Acetyl-L-glutamate; Urea-1-carboxylate; N-Acetyl-L-glutamate 5-semialdehyde; N-(L-Arginino)succinate; N-Acetyl-L-glutamate 5-phosphate; N-Acetyl-L-citrulline; LysW-L-glutamate; LysW-L-glutamyl 5-phosphate; LysW-L-glutamate 5-semialdehyde; LysW-L-ornithine

Modules complete in this genome
  Ornithine biosynthesis, glutamate => ornithine (M00028)
  Arginine biosynthesis, ornithine => arginine (M00844)

Related pathways
  Citrate cycle (TCA cycle); Pyrimidine metabolism; Alanine, aspartate and glutamate metabolism; Arginine and proline metabolism; D-Amino acid metabolism; Nitrogen metabolism
